AGORA2 Prevotella bergensis DSM 17361: Purine catabolism
Organism: Prevotella bergensis DSM 17361
9 reactions and 8 genes.
Reactions are grouped by the subsystem they have in other AGORA2 strains.

1. 5aizc decarboxylase (5AIZCDC), EC 4.1.1.21
   5-amino-1-(5-phospho-D-ribosyl)imidazole-4-carboxylate + proton -> 5-amino-1-(5-phospho-D-ribosyl)imidazole + Carbon dioxide  (cytoplasm)
   Genes: (unknown gene and HMPREF0645_RS08890) or HMPREF0645_RS08890

2. 5-Nucleotidase (IMP) (NTD11), EC 3.1.3.5, 3.1.3.99
   Water + IMP -> Inosine + hydrogenphosphate  (cytoplasm)
   Genes: HMPREF0645_RS00485 or HMPREF0645_RS11910 or HMPREF0645_RS11905

3. Purine-Nucleoside Phosphorylase (Inosine) (PUNP5), EC 2.4.2.1, 2.4.2.15
   Inosine + hydrogenphosphate <-> Hypoxanthine + alpha-D-Ribose 1-phosphate  (cytoplasm)
   Genes: HMPREF0645_RS00820 or HMPREF0645_RS12235

4. Purine-Nucleoside Phosphorylase (Deoxyinosine) (PUNP6), EC 2.4.2.1, 2.4.2.4
   Deoxyinosine + hydrogenphosphate <-> 2-Deoxy-D-ribose 1-phosphate + Hypoxanthine  (cytoplasm)
   Genes: HMPREF0645_RS12235 or HMPREF0645_RS00820

5. Purine-Nucleoside Phosphorylase (Deoxyadenosine) (PUNP2), EC 2.4.2.1
   2-deoxyadenosine + hydrogenphosphate <-> 2-Deoxy-D-ribose 1-phosphate + Adenine  (cytoplasm)
   Genes: HMPREF0645_RS00820 or HMPREF0645_RS12235

6. Purine-Nucleoside Phosphorylase (Deoxyguanosine) (PUNP4), EC 2.4.2.1, 2.4.2.4
   Deoxyguanosine + hydrogenphosphate <-> 2-Deoxy-D-ribose 1-phosphate + Guanine  (cytoplasm)
   Genes: HMPREF0645_RS00820 or HMPREF0645_RS12235

7. Guanine Deaminase (GUAD), EC 3.5.4.3
   Guanine + Water + proton -> Ammonium + Xanthine  (cytoplasm)
   Genes: HMPREF0645_RS09740

8. Xanthine phosphoribosyltransferase, reversible (XPPTr), EC 2.4.2.22, 2.4.2.8
   Diphosphate + Xanthosine 5-phosphate <-> 5-Phospho-alpha-D-ribose 1-diphosphate + Xanthine  (cytoplasm)
   Genes: HMPREF0645_RS07435

9. Purine-Nucleoside Phosphorylase (Guanosine) (PUNP3), EC 2.4.2.1, 2.4.2.15
   Guanosine + hydrogenphosphate <-> Guanine + alpha-D-Ribose 1-phosphate  (cytoplasm)
   Genes: HMPREF0645_RS12235 or HMPREF0645_RS00820